Organism: Bos taurus

Inferred computationally, by protein orthology, from the curated human pathway; names of forms and residue numbers follow that pathway's proteins.

Steps, following the curated links (steps without a link are placed after those that make their inputs):

Step 1: CD22 binds B-cell receptor
Antigen:p-BCR + CD22 => CD22:Antigen:p-BCR
Location: plasma membrane
Where:
  Antigen:p-BCR = complex of p-BCR, Antigen
  p-BCR = complex of phospho-CD79A, IgD, phospho-CD79B
  phospho-CD79A: with O4'-phospho-L-tyrosine at 188, O4'-phospho-L-tyrosine at 199
  IgD = complex of 2 IgD Heavy Chain, 2 Ghost homologue of Ig Antibody Light Chain
  IgD Heavy Chain = complex of Ig Heavy Chain V Region, G5E513
  Ig Heavy Chain V Region = any of Ig heavy chain V-II region ARH-77 homologue A0A3Q1LKV0, A0A3Q1LKV0
  phospho-CD79B: with O4'-phospho-L-tyrosine at 196, O4'-phospho-L-tyrosine at 207
  CD22:Antigen:p-BCR = complex of Antigen:p-BCR, CD22
Evidence (PubMed): 11713294, 7561031, 11807774, 8475064, 7706301, 16369536, 9480991, 11994425, 15240561, 23722906, 7945784
Next: step 2

Step 2: LYN phosphorylates CD22
3 ATP [cytosol] + CD22:Antigen:p-BCR [plasma membrane] => p-Y762,807,822-CD22:Antigen:p-BCR [plasma membrane] + 3 ADP [cytosol]
Enzyme or catalyst: MyrG2-PalmC3-LYN [plasma membrane], protein tyrosine kinase activity (EC 2.7.10.2)
Where:
  p-Y762,807,822-CD22:Antigen:p-BCR = complex of Antigen:p-BCR, phospho-CD22
  phospho-CD22: with O4'-phospho-L-tyrosine at 762, O4'-phospho-L-tyrosine at 807, O4'-phospho-L-tyrosine at 822
  MyrG2-PalmC3-LYN: with N-myristoylglycine at 2, S-palmitoyl-L-cysteine at 3
Evidence (PubMed): 9480991, 15364057, 9547345, 9601638
Next: step 3

Step 3: SHP1 binds p-CD22
p-Y762,807,822-CD22:Antigen:p-BCR [plasma membrane] + PTPN6 [cytosol] => PTPN6:p-Y762,807,822-CD22:Antigen:p-BCR [plasma membrane]
Where:
  PTPN6:p-Y762,807,822-CD22:Antigen:p-BCR = complex of PTPN6, p-Y762,807,822-CD22:Antigen:p-BCR
Evidence (PubMed): 16497829, 7618087, 11551923, 11356834, 10453649, 9890995, 23836650

Step 4: CD22 binds itself to form homo-oligomers
3 NAc-CD22 => NAc-CD22 homo-oligomer
Location: plasma membrane
Where:
  NAc-CD22: with N-acetylneuraminylated at 65
Evidence (PubMed): 7561031, 11994425, 16408005

Participating genes (7): A0A3Q1LKV0, CD22, CD79A, CD79B, G5E513, LYN, PTPN6

Name of the pathway: CD22 mediated BCR regulation
Reactome R-BTA-5690714

Part of: B Cell Activation

Evidence (PubMed): 22566885, 15378059, 15133509, 9175829, 8463234, 8463235, 7706299